MapMan bin: Cell wall organisation > cell wall proteins > expansin activities > alpha-class expansin
Species: Lotus japonicus
Database: MapMan bin assignment (MapMan store resource 543)
Identifier: 21.4.2.1
Parent bin: Cell wall organisation > cell wall proteins > expansin activities

Genes assigned to this bin (25):
- lotjagi1g1v0089200
- lotjagi1g1v0099800
- lotjagi1g1v0106800
- lotjagi1g1v0220500
- lotjagi1g1v0307600
- lotjagi1g1v0505000
- lotjagi1g1v0510200
- lotjagi1g1v0510300
- lotjagi1g1v0510600
- lotjagi1g1v0510700
- lotjagi1g1v0575800
- lotjagi1g1v0580000
- lotjagi1g1v0685400
- lotjagi2g1v0260200
- lotjagi2g1v0302000
- lotjagi2g1v0373800
- lotjagi2g1v0429600
- lotjagi3g1v0049100
- lotjagi3g1v0225600
- lotjagi4g1v0217400
- lotjagi4g1v0250200
- lotjagi5g1v0003400
- lotjagi5g1v0236000
- lotjagi6g1v0042100
- lotjagi6g1v0052100
